Acetyl-CoA biosynthesis in Paraprevotella xylaniphila YIT 11841

Class: Metabolic intermediate biosynthesis. Proteins placed by automatic annotation (unreviewed entries).

Sub-pathway: acetyl-CoA from acetate
Step 1 of 2: acetate kinase (EC 2.7.2.1). Genes: ackA (HMPREF9442_00860, F3QRQ6)
  acetate + ATP = acetyl phosphate + ADP [RHEA:11352]
